Organism: Actinomadura meyerae. Proteins placed by automatic annotation (unreviewed entries).

Sub-pathway: IMP from hypoxanthine
Step 1 of 1: hypoxanthine phosphoribosyltransferase (EC 2.4.2.8). Genes: SAMN05443665_103269 (A0A239MVI9)
  IMP + diphosphate = hypoxanthine + 5-phospho-alpha-D-ribose 1-diphosphate [RHEA:17973]
  GMP + diphosphate = guanine + 5-phospho-alpha-D-ribose 1-diphosphate [RHEA:25424]

Pathway: IMP biosynthesis via salvage pathway (purine metabolism) in Actinomadura meyerae.
